Vitamins and Cofactor Biosynthesis in Marinovum algicola DG 898
Subsystem of EMBL GEMs Marinovum algicola DG 898, a genome-scale metabolic model of Marinovum algicola DG 898. It holds 4 reactions and 4 genes.
The model file names no subsystems; reactions are grouped by the subsystem or pathway that their identifiers have in BiGG, VMH, KEGG or MetaCyc, so a group may be only a fragment of its pathway.

- CoA + H2O -> 2 H+ + Pantetheine 4'-phosphate + Adenosine 3',5'-bisphosphate in the cytosol. Acyl Carrier Protein Synthase (EC 3.6.1.-), encoded by WP_048533538.1.
- D-4'-Phosphopantothenate + CTP + L-Cysteine -> N-((R)-4-Phosphopantothenoyl)-L-cysteine + CDP + H+ + Phosphate in the cytosol. Phosphopantothenate-cysteine ligase (EC 6.3.2.5), encoded by WP_048533033.1.
- 2 S-Adenosyl-L-methionine + Coproporphyrinogen III + 2 NADPH + 2 Ferredoxin (oxidized form 4:2) -> 2 CO2 + 2 5'-Deoxyadenosine + 2 H+ + 2 L-Methionine + 2 NADP+ + Protoporphyrinogen IX + 2 Ferredoxin (reduced form 4:2) in the cytosol. Oxygen Independent coproporphyrinogen-III oxidase, encoded by WP_048533556.1.
- 2-C-methyl-D-erythritol 2,4-cyclodiphosphate + H+ + Ferredoxin (reduced form 4:2) -> 1-hydroxy-2-methyl-2-(E)-butenyl 4-diphosphate + H2O + Ferredoxin (oxidized form 4:2) in the cytosol. 2C-methyl-D-erythritol 2,4 cyclodiphosphate dehydratase, encoded by WP_048531394.1.

Genes: WP_048533538.1, WP_048533556.1, WP_048531394.1, WP_048533033.1